A KEGG organism pathway
Organism: Aureococcus anophagefferens (Eukaryotes > Protists > Stramenopiles > Pelagophytes)
Genes are placed on KEGG's reference pathway by orthology. The organism may not use every step.

## Reaction sequence 1
1. L-Aspartate => 4-Phospho-L-aspartate. ATP + L-Aspartate <=> ADP + 4-Phospho-L-aspartate (R00480, EC 2.7.2.4). Catalysed by aspartate kinase: AURANDRAFT_52842; bifunctional aspartokinase / homoserine dehydrogenase 1: AURANDRAFT_59414.
2. 4-Phospho-L-aspartate => L-Aspartate 4-semialdehyde. L-Aspartate 4-semialdehyde + Orthophosphate + NADP+ <=> 4-Phospho-L-aspartate + NADPH + H+ (R02291, EC 1.2.1.11). Catalysed by aspartate-semialdehyde dehydrogenase: AURANDRAFT_12664.
3. L-Aspartate 4-semialdehyde <=> L-Homoserine. L-Homoserine + NAD+ <=> L-Aspartate 4-semialdehyde + NADH + H+ (R01773, EC 1.1.1.3). Catalysed by bifunctional aspartokinase / homoserine dehydrogenase 1: AURANDRAFT_59414. Alternatively: L-Homoserine + NADP+ <=> L-Aspartate 4-semialdehyde + NADPH + H+ (R01775, EC 1.1.1.3). Catalysed by bifunctional aspartokinase / homoserine dehydrogenase 1: AURANDRAFT_59414.
4. L-Homoserine => O-Phospho-L-homoserine. ATP + L-Homoserine <=> ADP + O-Phospho-L-homoserine (R01771, EC 2.7.1.39). Catalysed by homoserine kinase: AURANDRAFT_60300.
5. O-Phospho-L-homoserine => L-Threonine. O-Phospho-L-homoserine + H2O <=> L-Threonine + Orthophosphate (R01466, EC 4.2.3.1). Catalysed by threonine synthase: AURANDRAFT_20559, AURANDRAFT_22578.

## Reaction sequence 2
1. 3-Phospho-D-glycerate <=> 3-Phosphonooxypyruvate. 3-Phospho-D-glycerate + NAD+ <=> 3-Phosphonooxypyruvate + NADH + H+ (R01513, EC 1.1.1.95). Catalysed by D-3-phosphoglycerate dehydrogenase / 2-oxoglutarate reductase: AURANDRAFT_11896, AURANDRAFT_12151, AURANDRAFT_71572.
2. 3-Phosphonooxypyruvate <=> O-Phospho-L-serine. O-Phospho-L-serine + 2-Oxoglutarate <=> 3-Phosphonooxypyruvate + L-Glutamate (R04173, EC 2.6.1.52). Catalysed by phosphoserine aminotransferase: AURANDRAFT_24147.
3. O-Phospho-L-serine => L-Serine. O-Phospho-L-serine + H2O <=> L-Serine + Orthophosphate (R00582, EC 3.1.3.3). Catalysed by phosphoserine phosphatase: AURANDRAFT_59056.

## Reaction sequence 3
1. Glycine + Lipoylprotein <=> [Protein]-S8-aminomethyldihydrolipoyllysine + CO2 (R03425, EC 1.4.4.2). Catalysed by glycine cleavage system P protein (glycine dehydrogenase): GCS2 (AURANDRAFT_59319).
2. [Protein]-S8-aminomethyldihydrolipoyllysine + Tetrahydrofolate <=> Dihydrolipoylprotein + 5,10-Methylenetetrahydrofolate + Ammonia (R04125, EC 2.1.2.10). Catalysed by glycine cleavage system T protein (aminomethyltransferase): GCS (AURANDRAFT_20469).
3. Dihydrolipoylprotein => Lipoylprotein. Dihydrolipoylprotein + NAD+ <=> Lipoylprotein + NADH + H+ (R03815, EC 1.8.1.4). Catalysed by dihydrolipoyl dehydrogenase: DLD1 (AURANDRAFT_25795), AURANDRAFT_26536.
4. From the substrate of step 2: Glycine + Tetrahydrofolate => Ammonia + 5,10-Methylenetetrahydrofolate. Glycine + Tetrahydrofolate + NAD+ <=> 5,10-Methylenetetrahydrofolate + Ammonia + CO2 + NADH + H+ (R01221, EC 1.4.1.27). Catalysed by glycine cleavage system P protein (glycine dehydrogenase): GCS2; dihydrolipoyl dehydrogenase: DLD1, AURANDRAFT_26536; glycine cleavage system T protein (aminomethyltransferase): GCS.

## Further reactions
- Glycine <=> L-Serine. 5,10-Methylenetetrahydrofolate + Glycine + H2O <=> Tetrahydrofolate + L-Serine (R00945, EC 2.1.2.1). Catalysed by glycine hydroxymethyltransferase: AURANDRAFT_20758, GLYM1 (AURANDRAFT_53011), GLYM2 (AURANDRAFT_53612).
- L-Serine => Pyruvate. L-Serine <=> Pyruvate + Ammonia (R00220, EC 4.3.1.19). Catalysed by threonine dehydratase: AURANDRAFT_20121, AURANDRAFT_21972.
- Sarcosine => Glycine. Sarcosine + Tetrahydrofolate + Electron-transferring flavoprotein <=> Glycine + 5,10-Methylenetetrahydrofolate + Reduced electron-transferring flavoprotein (R00611, EC 1.5.8.3). Catalysed by sarcosine dehydrogenase: SDH1 (AURANDRAFT_22613).
- L-Threonine <=> Glycine. L-Threonine <=> Glycine + Acetaldehyde (R00751, EC 4.1.2.48). Catalysed by threonine aldolase: AURANDRAFT_3609.
- Guanidinoacetate => Creatine. S-Adenosyl-L-methionine + Guanidinoacetate <=> S-Adenosyl-L-homocysteine + Creatine (R01883, EC 2.1.1.2). Catalysed by guanidinoacetate N-methyltransferase: AURANDRAFT_68827.
- Glycine <=> L-Allothreonine. L-Allothreonine <=> Glycine + Acetaldehyde (R06171, EC 4.1.2.48). Catalysed by threonine aldolase: AURANDRAFT_3609.
- L-Threonine => 2-Oxobutanoate. L-Threonine <=> 2-Oxobutanoate + Ammonia (R00996, EC 4.3.1.19). Catalysed by threonine dehydratase: AURANDRAFT_20121, AURANDRAFT_21972.
- L-Serine <=> D-Serine (R00589, EC 5.1.1.18). Catalysed by serine racemase: AURANDRAFT_31782.
- D-Serine <=> Pyruvate. D-Serine <=> Pyruvate + Ammonia (R00221, EC 4.3.1.18). Catalysed by D-serine ammonia-lyase: AURANDRAFT_26439.
- L-Serine => L-Tryptophan. L-Serine + Indoleglycerol phosphate <=> L-Tryptophan + D-Glyceraldehyde 3-phosphate + H2O (R02722, EC 4.2.1.20). Catalysed by tryptophan synthase: AURANDRAFT_25486.
- 2-Phospho-D-glycerate <=> 3-Phospho-D-glycerate (R01518, EC 5.4.2.11). Catalysed by 2,3-bisphosphoglycerate-dependent phosphoglycerate mutase: AURANDRAFT_14005, AURANDRAFT_14644, AURANDRAFT_34294, AURANDRAFT_34298, AURANDRAFT_36514, AURANDRAFT_5596, AURANDRAFT_5637, AURANDRAFT_5727, AURANDRAFT_59202.

## Other genes on the map
- AURANDRAFT_58978: hypothetical protein

This pathway is Glycine, serine and threonine metabolism - Aureococcus anophagefferens.
KEGG pathway aaf00260
Class: Metabolism > Amino acid metabolism

## Modules complete in this genome
- Serine biosynthesis, glycerate-3P => serine (M00020)
- Threonine biosynthesis, aspartate => homoserine => threonine (M00018)
- Glycine cleavage system (M00621)
